GMP biosynthesis in Modicisalibacter muralis

Class: Purine metabolism. Proteins placed by automatic annotation (unreviewed entries).

Sub-pathway: GMP from XMP (L-Gln route)
Step 1 of 1: GMP synthase (glutamine-hydrolyzing) (EC 6.3.5.2). Genes: guaA (SAMN05661010_01514, A0A1G9JL83)
  XMP + L-glutamine + ATP + H2O = GMP + L-glutamate + AMP + diphosphate + 2 H(+) [RHEA:11680]
